Ubiquinone biosynthesis in Rickettsiales endosymbiont of Stachyamoeba lipophora RICK01

Genome GCF_003932735.1 (Alphaproteobacteria); 6 of 9 orthologous groups present.

- UbiC, Chorismate lyase (COG3161; EC 4.1.3.40): EF513_RS00310 (WP_125215427.1, 154 aa)
- UbiA, 4-hydroxybenzoate polyprenyltransferase (COG0382; EC 2.5.1.39): EF513_RS03395 (WP_125216011.1, 279 aa)
- UbiH, 2-polyprenyl-6-methoxyphenol hydroxylase (COG0654; EC 1.14.13.240): EF513_RS01090 (WP_164503786.1, 394 aa), EF513_RS06775 (WP_164503860.1, 687 aa)
- AarF, Probable protein kinase of UbiI (COG0661): EF513_RS04215 (WP_125216167.1, 447 aa)
- UbiG, 2-polyprenyl-6-hydroxyphenol methylase (COG2227; EC 2.1.1.222): EF513_RS05405 (WP_125216386.1, 245 aa)
- COQ7, Demethoxyubiquinone hydroxylase (COG2941; EC 1.14.99.60): EF513_RS00965 (WP_125215549.1, 179 aa), EF513_RS06875 (WP_125216659.1, 142 aa)
Not found in this genome: UbiD (COG0043), UbiX (COG0163), COQ4 (COG5031)
